MapMan bin: Carbohydrate metabolism > sucrose metabolism > biosynthesis
Species: Olea europaea
Database: MapMan bin assignment (PLAZA 5.0)
Identifier: 3.1.2
Parent bin: Carbohydrate metabolism > sucrose metabolism
Child terms with annotated genes: Carbohydrate metabolism > sucrose metabolism > biosynthesis > cytosolic fructose-bisphosphate aldolase (3); Carbohydrate metabolism > sucrose metabolism > biosynthesis > cytosolic fructose-1,6-bisphosphatase (2); Carbohydrate metabolism > sucrose metabolism > biosynthesis > cytosolic phosphoglucose isomerase (2); Carbohydrate metabolism > sucrose metabolism > biosynthesis > cytosolic phosphoglucomutase (1); Carbohydrate metabolism > sucrose metabolism > biosynthesis > cytosolic UDP-glucose pyrophosphorylase (3); Carbohydrate metabolism > sucrose metabolism > biosynthesis > sucrose-phosphate synthase (6); Carbohydrate metabolism > sucrose metabolism > biosynthesis > sucrose-phosphate phosphatase (3)

Carbohydrate metabolism > sucrose metabolism > biosynthesis > cytosolic fructose-bisphosphate aldolase (3):
- Oeu019696.1
- Oeu018720.1
- Oeu040532.1

Carbohydrate metabolism > sucrose metabolism > biosynthesis > cytosolic fructose-1,6-bisphosphatase (2):
- Oeu023265.1
- Oeu031094.1

Carbohydrate metabolism > sucrose metabolism > biosynthesis > cytosolic phosphoglucose isomerase (2):
Oeu029861.1, Oeu049958.2

Carbohydrate metabolism > sucrose metabolism > biosynthesis > cytosolic phosphoglucomutase (1):
Oeu007178.1

Carbohydrate metabolism > sucrose metabolism > biosynthesis > cytosolic UDP-glucose pyrophosphorylase (3):
- Oeu060721.2
- Oeu039701.1
- Oeu012522.2

Carbohydrate metabolism > sucrose metabolism > biosynthesis > sucrose-phosphate synthase (6):
Oeu002298.1 Oeu002913.1 Oeu051861.1 Oeu052755.2 Oeu056960.1 Oeu063462.1

Carbohydrate metabolism > sucrose metabolism > biosynthesis > sucrose-phosphate phosphatase (3):
- Oeu035661.1
- Oeu044709.1
- Oeu058127.3
